Pathway: Lysine biosynthesis - Chimaeribacter arupi
KEGG pathway caru00300
Organism: Chimaeribacter arupi (Prokaryotes > Bacteria > Enterobacteria > Chimaeribacter)
The steps and any description are KEGG's general ones. This genome's genes are matched to them by orthology.
Class: Metabolism > Amino acid metabolism

[Lysine biosynthesis, succinyl-DAP pathway, aspartate => lysine (module M00016, complete in this genome)]
Step 1: L-Aspartate => 4-Phospho-L-aspartate. ATP + L-Aspartate <=> ADP + 4-Phospho-L-aspartate (R00480, EC 2.7.2.4). Catalysed by aspartate kinase: lysC (P0E69_18320); bifunctional aspartokinase / homoserine dehydrogenase 1: thrA (P0E69_17100); bifunctional aspartokinase / homoserine dehydrogenase 2: P0E69_19300.
Step 2: 4-Phospho-L-aspartate => L-Aspartate 4-semialdehyde. L-Aspartate 4-semialdehyde + Orthophosphate + NADP+ <=> 4-Phospho-L-aspartate + NADPH + H+ (R02291, EC 1.2.1.11). Catalysed by aspartate-semialdehyde dehydrogenase: asd (P0E69_00865).
Step 3: L-Aspartate 4-semialdehyde => (2S,4S)-4-Hydroxy-2,3,4,5-tetrahydrodipicolinate. L-Aspartate 4-semialdehyde + Pyruvate <=> (2S,4S)-4-Hydroxy-2,3,4,5-tetrahydrodipicolinate + H2O (R10147, EC 4.3.3.7). Catalysed by 4-hydroxy-tetrahydrodipicolinate synthase: dapA (P0E69_05280), dapA (P0E69_11395), P0E69_21800.
Step 4: (2S,4S)-4-Hydroxy-2,3,4,5-tetrahydrodipicolinate => 2,3,4,5-Tetrahydrodipicolinate. 2,3,4,5-Tetrahydrodipicolinate + NAD+ + H2O <=> (2S,4S)-4-Hydroxy-2,3,4,5-tetrahydrodipicolinate + NADH + H+ (R04198, EC 1.17.1.8). Catalysed by 4-hydroxy-tetrahydrodipicolinate reductase: dapB (P0E69_16915). Alternatively: 2,3,4,5-Tetrahydrodipicolinate + NADP+ + H2O <=> (2S,4S)-4-Hydroxy-2,3,4,5-tetrahydrodipicolinate + NADPH + H+ (R04199, EC 1.17.1.8). Catalysed by 4-hydroxy-tetrahydrodipicolinate reductase: dapB.
Step 5: 2,3,4,5-Tetrahydrodipicolinate => N-Succinyl-2-L-amino-6-oxoheptanedioate. Succinyl-CoA + 2,3,4,5-Tetrahydrodipicolinate + H2O <=> CoA + N-Succinyl-2-L-amino-6-oxoheptanedioate (R04365, EC 2.3.1.117). Catalysed by 2,3,4,5-tetrahydropyridine-2,6-dicarboxylate N-succinyltransferase: dapD (P0E69_04255).
Step 6: N-Succinyl-2-L-amino-6-oxoheptanedioate <=> N-Succinyl-LL-2,6-diaminoheptanedioate. N-Succinyl-LL-2,6-diaminoheptanedioate + 2-Oxoglutarate <=> N-Succinyl-2-L-amino-6-oxoheptanedioate + L-Glutamate (R04475, EC 2.6.1.17). Catalysed by acetylornithine/N-succinyldiaminopimelate aminotransferase: P0E69_01220.
Step 7: N-Succinyl-LL-2,6-diaminoheptanedioate => LL-2,6-Diaminoheptanedioate. N-Succinyl-LL-2,6-diaminoheptanedioate + H2O <=> Succinate + LL-2,6-Diaminoheptanedioate (R02734, EC 3.5.1.18). Catalysed by succinyl-diaminopimelate desuccinylase: dapE (P0E69_05320).
Step 8: LL-2,6-Diaminoheptanedioate <=> meso-2,6-Diaminoheptanedioate (R02735, EC 5.1.1.7). Catalysed by diaminopimelate epimerase: dapF (P0E69_18945).
Step 9: meso-2,6-Diaminoheptanedioate => L-Lysine. meso-2,6-Diaminoheptanedioate <=> L-Lysine + CO2 (R00451, EC 4.1.1.20). Catalysed by diaminopimelate decarboxylase: lysA (P0E69_04000).

[Further reactions]
  meso-2,6-Diaminoheptanedioate => UDP-N-acetylmuramoyl-L-alanyl-gamma-D-glutamyl-meso-2,6-diaminopimelate. ATP + UDP-N-acetylmuramoyl-L-alanyl-D-glutamate + meso-2,6-Diaminoheptanedioate <=> ADP + Orthophosphate + UDP-N-acetylmuramoyl-L-alanyl-gamma-D-glutamyl-meso-2,6-diaminopimelate (R02788, EC 6.3.2.13). Catalysed by UDP-N-acetylmuramoyl-L-alanyl-D-glutamate--2,6-diaminopimelate ligase: murE (P0E69_16650).
  UDP-N-acetylmuramoyl-L-alanyl-gamma-D-glutamyl-meso-2,6-diaminopimelate => UDP-N-acetylmuramoyl-L-alanyl-D-glutamyl-6-carboxy-L-lysyl-D-alanyl-D-alanine. ATP + UDP-N-acetylmuramoyl-L-alanyl-gamma-D-glutamyl-meso-2,6-diaminopimelate + D-Alanyl-D-alanine <=> ADP + Orthophosphate + UDP-N-acetylmuramoyl-L-alanyl-D-glutamyl-6-carboxy-L-lysyl-D-alanyl-D-alanine (R04617, EC 6.3.2.10). Catalysed by UDP-N-acetylmuramoyl-tripeptide--D-alanyl-D-alanine ligase: murF (P0E69_16645).
  L-Homoserine <=> L-Aspartate 4-semialdehyde. L-Homoserine + NAD+ <=> L-Aspartate 4-semialdehyde + NADH + H+ (R01773, EC 1.1.1.3). Catalysed by bifunctional aspartokinase / homoserine dehydrogenase 1: thrA; bifunctional aspartokinase / homoserine dehydrogenase 2: P0E69_19300.
  L-Homoserine <=> L-Aspartate 4-semialdehyde. L-Homoserine + NADP+ <=> L-Aspartate 4-semialdehyde + NADPH + H+ (R01775, EC 1.1.1.3). Catalysed by bifunctional aspartokinase / homoserine dehydrogenase 1: thrA; bifunctional aspartokinase / homoserine dehydrogenase 2: P0E69_19300.

[Modules complete in this genome]
  Lysine biosynthesis, succinyl-DAP pathway, aspartate => lysine (M00016)
